Organism: Lotus japonicus
Source: MapMan bin assignment (PLAZA 5.0)

De novo biosynthesis (12):
Lj3g0017853, Lj1g0021659, Lj4g0025021, Lj5g0004240, Lj3g0002083, Lj3g0003356, Lj5g0005541, LjContig00272g0002880, Lj3g0011026, Lj3g0024329, Lj3g0019438, Lj5g0006106

Salvage pathway (6):
Lj1g0009104, Lj2g0003233, Lj3g0007667, Lj4g0026379, Lj6g0025573, LjContig00081g0020129

Phosphotransfers (3):
Lj3g0015543 Lj4g0026256 Lj3g0024915

Catabolism (12):
LjContig00564g0013946, Lj4g0019883, Lj2g0012329, Lj4g0006501, Lj3g0017854, Lj5g0019410, Lj4g0009768, Lj4g0018405, Lj1g0006530, Lj2g0009559, Lj6g0006872, LjContig00564g0010016

MapMan bin: Nucleotide metabolism > pyrimidines
Identifier: 6.2
Parent bin: Nucleotide metabolism
Child terms with annotated genes: Nucleotide metabolism > pyrimidines > de novo biosynthesis (12); Nucleotide metabolism > pyrimidines > salvage pathway (6); Nucleotide metabolism > pyrimidines > phosphotransfers (3); Nucleotide metabolism > pyrimidines > catabolism (12)
